3',5'-cyclic AMP degradation in Elachura formosa

Class: Purine metabolism. Proteins placed by automatic annotation (unreviewed entries).

Sub-pathway: AMP from 3',5'-cyclic AMP
Step 1 of 1: 3',5'-cyclic-AMP phosphodiesterase (EC 3.1.4.53). Genes: Pde4d (ELAFOR_R03773, A0A851U6K7), Pde8b (ELAFOR_R13717, A0A851UGU4)
  3',5'-cyclic AMP + H2O = AMP + H(+) [RHEA:25277]
